One subsystem of Gut microbiome atlas model msp_1984, a genome-scale metabolic model of unclassified Muribaculaceae (metagenomic species pangenome msp_1984): 3 reactions.
The model file names no subsystems; reactions are grouped by the subsystem or pathway that their identifiers have in BiGG, VMH, KEGG or MetaCyc, so a group may be only a fragment of its pathway.

reaction | equation | compartment | EC | gene rule | PMID
myo-Inositol 1-phosphate phosphahydrolase | H2O + Inositol 1-phosphate => Phosphate + H+ + L-Inositol | cytosol | 3.1.3.25 | - | -
myo-Inositol 4-phosphate phosphahydrolase | H2O + Inositol 4-phosphate => Phosphate + H+ + L-Inositol | cytosol | 3.1.3.25 | - | -
ATP:1-Phosphatidyl-1D-myo-inositol 4-phosphotransferase | ATP + 1-Phosphatidyl-myo-inositol => ADP + Phosphatidylinositol 4-phosphate | cytosol | 2.7.1.67 | - | -

Subsystem: Inositol phosphate metabolism